Cellular respiration > tricarboxylic acid cycle > 2-oxoglutarate dehydrogenase complex > component E2
Chenopodium quinoa, MapMan bin assignment (PLAZA 5.0)

Identifier: 2.3.4.2
Parent bin: Cellular respiration > tricarboxylic acid cycle > 2-oxoglutarate dehydrogenase complex

Genes assigned to this bin (2):
- AUR62012728
- LOC110731316 (dihydrolipoyllysine-residue succinyltransferase component of 2-oxoglutarate dehydrogenase complex 1, mitochondrial-like)
